Pyridoxine 5'-phosphate biosynthesis in Ahniella affigens

Class: Cofactor biosynthesis. Proteins placed by automatic annotation (unreviewed entries).

Sub-pathway: pyridoxine 5'-phosphate from D-erythrose 4-phosphate
Step 3 of 5: phosphoserine transaminase (EC 2.6.1.52). Genes: serC (C7S18_12600, A0A2P1PZ49)
  O-phospho-L-serine + 2-oxoglutarate = 3-phosphooxypyruvate + L-glutamate [RHEA:14329]
  4-(phosphooxy)-L-threonine + 2-oxoglutarate = (R)-3-hydroxy-2-oxo-4-phosphooxybutanoate + L-glutamate [RHEA:16573]
Step 4 of 5: 4-hydroxythreonine-4-phosphate dehydrogenase (EC 1.1.1.262). Genes: pdxA (C7S18_00225, A0A2P1PLK3)
  4-(phosphooxy)-L-threonine + NAD(+) = 3-amino-2-oxopropyl phosphate + CO2 + NADH [RHEA:32275]
Step 5 of 5: pyridoxine 5'-phosphate synthase (EC 2.6.99.2). Genes: pdxJ (C7S18_18745, A0A2P1PW64)
  3-amino-2-oxopropyl phosphate + 1-deoxy-D-xylulose 5-phosphate = pyridoxine 5'-phosphate + phosphate + 2 H2O + H(+) [RHEA:15265]
